Tetrahydrofolylpolyglutamate biosynthesis in Odobenus rosmarus divergens

Class: Cofactor biosynthesis. Proteins placed by automatic annotation (unreviewed entries).

Member: tetrahydrofolate synthase (EC 6.3.2.17). Genes: FPGS (A0A2U3VDC7)
  (6S)-5,6,7,8-tetrahydrofolyl-(gamma-L-Glu)(n) + L-glutamate + ATP = (6S)-5,6,7,8-tetrahydrofolyl-(gamma-L-Glu)(n+1) + ADP + phosphate + H(+) [RHEA:10580]
